Toll-like receptor signaling pathway - Dendronephthya gigantea (soft corals)
KEGG pathway dgt04620
Organism: Dendronephthya gigantea (soft corals) (Eukaryotes > Animals > other Eumetazoa > Cnidarians)
Projected from a reference pathway through KEGG orthologs, so not all of it need apply to this organism.
Class: Organismal Systems > Immune system

## Interactions and regulation (reference wiring, genes placed by orthology)
  114519317 [RAC1]/114519335 [RAC1] activates 114517978 [PIK3CA_B_D]/114527321 [PIK3R1_2_3].
  114517978 [PIK3CA_B_D]/114527321 [PIK3R1_2_3] indirectly activates 114531632 [AKT].
  114516060 [MYD88] activates 114517686 [FADD].
  114517686 [FADD] activates 114530339 [CASP8].
  114516060 [MYD88] activates 114526503 [TRAF6]/114527425 [TRAF6].
  114526503 [TRAF6]/114527425 [TRAF6] activates 114526269 [MAP3K7].
  114526269 [MAP3K7] activates 114531073 [IKBKB] and 114519309 [MAP2K4]/114518977 [MAP2K7] by phosphorylation.
  114531073 [IKBKB] phosphorylates 114530301 [NFKBIA].
  114519309 [MAP2K4]/114518977 [MAP2K7] phosphorylates 114527520 [JNK].
  114527520 [JNK] phosphorylates 114535859 [JUN]/114542465 [JUN].
  114541717 [MAP3K7IP1] binds 114526269 [MAP3K7].
  114526503 [TRAF6]/114527425 [TRAF6] activates 114526269 [MAP3K7].
  114534537 [MAP2K1] phosphorylates 114523442 [ERK]/114523572 [ERK].
  114523442 [ERK]/114523572 [ERK] activates 114535859 [JUN]/114542465 [JUN].
  114533504 [P38]/114533506 [P38] activates 114535859 [JUN]/114542465 [JUN].
  114517762 [TRAF3] group (114517762 [TRAF3], 114530017 [TRAF3], 114530329 [TRAF3], 114531436 [TRAF3], 114532618 [TRAF3], 114534400 [TRAF3], 114534401 [TRAF3], 114534741 [TRAF3], 114539477 [TRAF3], 114539478 [TRAF3], 114539479 [TRAF3], 114539481 [TRAF3], 114540254 [TRAF3], 114541771 [TRAF3], 114541981 [TRAF3]) activates 114533538 [TBK1].

## Genes
  114519317: ras-related C3 botulinum toxin substrate 1 [K04392]
  114519335: ras-related C3 botulinum toxin substrate 1-like isoform X1 [K04392]
  114517978: phosphatidylinositol 4,5-bisphosphate 3-kinase catalytic subunit beta isoform-like isoform X1 [K00922; EC 2.7.1.153]
  114527321: phosphatidylinositol 3-kinase regulatory subunit alpha-like [K02649]
  114531632: RAC-alpha serine/threonine-protein kinase-like [K04456; EC 2.7.11.1]
  114531787: toll-interacting protein B-like [K05402]
  114516060: myeloid differentiation primary response protein MyD88-like [K04729]
  114517686: FAS-associated death domain protein-like [K02373]
  114530339: caspase-7-like [K04398; EC 3.4.22.61]
  114526503: TNF receptor-associated factor 6-like [K03175; EC 2.3.2.27]
  114527425: TNF receptor-associated factor 6-like [K03175; EC 2.3.2.27]
  114541717: TGF-beta-activated kinase 1 and MAP3K7-binding protein 1-like [K04403]
  114526269: mitogen-activated protein kinase kinase kinase 7-like [K04427; EC 2.7.11.25]
  114531073: inhibitor of nuclear factor kappa-B kinase subunit beta-like isoform X1 [K07209; EC 2.7.11.10]
  114530301: nuclear factor NF-kappa-B p105 subunit-like [K04734]
  114534537: dual specificity mitogen-activated protein kinase kinase 1-like [K04368; EC 2.7.12.2]
  114523442: mitogen-activated protein kinase 1-like [K04371; EC 2.7.11.24]
  114523572: mitogen-activated protein kinase 1-like [K04371; EC 2.7.11.24]
  114519309: dual specificity mitogen-activated protein kinase kinase 4-like [K04430; EC 2.7.12.2]
  114518977: dual specificity mitogen-activated protein kinase kinase 7-like [K04431; EC 2.7.12.2]
  114533504: mitogen-activated protein kinase 14-like [K04441; EC 2.7.11.24]
  114533506: mitogen-activated protein kinase 14-like [K04441; EC 2.7.11.24]
  114527520: stress-activated protein kinase JNK-like isoform X1 [K04440; EC 2.7.11.24]
  114535859: transcription factor AP-1-like isoform X1 [K04448]
  114542465: transcription factor AP-1-like [K04448]
  114533538: serine/threonine-protein kinase TBK1-like [K05410; EC 2.7.11.10]
  114517762: TNF receptor-associated factor 3-like [K03174]
  114530017: TNF receptor-associated factor 3-like isoform X1 [K03174]
  114530329: TNF receptor-associated factor 3-like [K03174]
  114531436: TNF receptor-associated factor 3-like isoform X1 [K03174]
  114532618: TNF receptor-associated factor 3-like [K03174]
  114534400: TNF receptor-associated factor 3-like [K03174]
  114534401: TNF receptor-associated factor 3-like [K03174]
  114534741: TNF receptor-associated factor 3-like [K03174]
  114539477: TNF receptor-associated factor 3-like [K03174]
  114539478: TNF receptor-associated factor 3-like [K03174]
  114539479: TNF receptor-associated factor 3-like [K03174]
  114539481: TNF receptor-associated factor 3-like [K03174]
  114540254: TNF receptor-associated factor 3-like isoform X1 [K03174]
  114541771: TNF receptor-associated factor 3-like isoform X1 [K03174]
  114541981: TNF receptor-associated factor 3-like isoform X1 [K03174]
